AGORA2 Sporobacter termitidis DSM 10068: Vitamin B6 metabolism
Organism: Sporobacter termitidis DSM 10068
7 reactions and 9 genes.

reaction | equation | compartment | EC | gene rule | PMID
E4PD: Erythrose 4-phosphate dehydrogenase | D-Erythrose 4-phosphate + Water + Nicotinamide adenine dinucleotide <=> 4-Phospho-D-erythronate + 2 proton + Nicotinamide adenine dinucleotide - reduced | cytosol | 1.2.1.72 | BUB60_RS09735 or BUB60_RS17715 or BUB60_RS11100 | -
PLPS: Pyridoxine biosynthesis glutamine amidotransferase | Glyceraldehyde 3-phosphate + L-glutamine + D-ribulose 5-phosphate(2-) => L-glutamate + 3 Water + proton + hydrogenphosphate + Pyridoxal 5-phosphate | cytosol | 2.4.2.- | BUB60_RS04025 or BUB60_RS04030 | -
OHPBAT: O-Phospho-4-hydroxy-L-threonine:2-oxoglutarate aminotransferase | L-glutamate + 2-Oxo-3-hydroxy-4-phosphobutanoate <=> 2-Oxoglutarate + O-Phospho-4-hydroxy-L-threonine | cytosol | 2.6.1.52 | BUB60_RS12230 | -
4HTHRS: 4-Hydroxy-L-threonine synthase | Water + O-Phospho-4-hydroxy-L-threonine => 4-Hydroxy-L-threonine + hydrogenphosphate | cytosol | 4.2.3.1 | BUB60_RS00645 or BUB60_RS12870 | -
PYDAMK: Pyridoxamine Kinase | ATP + Pyridoxamine => ADP + proton + Pyridoxamine 5-phosphate | cytosol | 2.7.1.35 | BUB60_RS17330 | -
PYDXK: Pyridoxal Kinase | ATP + Pyridoxal => ADP + proton + Pyridoxal 5-phosphate | cytosol | 2.7.1.35 | BUB60_RS17330 | -
PYDXNK: Pyridoxine Kinase | ATP + Pyridoxine => ADP + proton + Pyridoxine 5-phosphate | cytosol | 2.7.1.35 | BUB60_RS17330 | -